Nitrate reduction (assimilation) in Gandjariella thermophila

Class: Nitrogen metabolism. Proteins placed by automatic annotation (unreviewed entries).

Member: assimilatory sulfite reductase (ferredoxin) (EC 1.8.7.1). Genes: nasB (GTS_16790, A0A4D4J6B2)
  hydrogen sulfide + 6 oxidized [2Fe-2S]-[ferredoxin] + 3 H2O = sulfite + 6 reduced [2Fe-2S]-[ferredoxin] + 7 H(+) [RHEA:23132]
